L-methionine biosynthesis via de novo pathway in Monoraphidium neglectum

Class: Amino-acid biosynthesis. Proteins placed by automatic annotation (unreviewed entries).

Sub-pathway: L-homoserine from L-aspartate
Step 3 of 3: homoserine dehydrogenase (EC 1.1.1.3). Genes: MNEG_3706 (A0A0D2LBX9)
  L-homoserine + NADP(+) = L-aspartate 4-semialdehyde + NADPH + H(+) [RHEA:15761]

Sub-pathway: L-methionine from L-homocysteine (MetE route)
Step 1 of 1: 5-methyltetrahydropteroyltriglutamate--homocysteine S-methyltransferase (EC 2.1.1.14). Genes: MNEG_0007 (A0A0D2LNS4)
  5-methyltetrahydropteroyltri-L-glutamate + L-homocysteine = tetrahydropteroyltri-L-glutamate + L-methionine [RHEA:21196]

Not placed at a step:
Other members. Genes: MNEG_8727 (A0A0D2MYK2)
